Pathway: Drug metabolism - other enzymes - Aythya fuligula (tufted duck)
KEGG pathway aful00983
Organism: Aythya fuligula (tufted duck) (Eukaryotes > Animals > Birds > Anseriformes)
Genes are placed on KEGG's reference pathway by orthology. The organism may not use every step.
Class: Metabolism > Xenobiotics biodegradation and metabolism

[Reactions]
  Capecitabine (JAN/USP/INN) => 5'-Deoxy-5-fluorocytidine. Capecitabine + H2O <=> 5'-Deoxy-5-fluorocytidine + 1-Pentanol + CO2 (R08220, EC 3.1.1.1). Catalysed by carboxylesterase 1: 116493976; carboxylesterase 2: 116493927.
  5'-Deoxy-5-fluorocytidine => Doxifluridine (JP19/INN). 5'-Deoxy-5-fluorocytidine + H2O <=> 5'-Deoxy-5-fluorouridine + Ammonia (R08221, EC 3.5.4.5). Catalysed by cytidine deaminase: CDA (116497740).
  Doxifluridine (JP19/INN) => Fluorouracil (JP19/USP/INN). 5'-Deoxy-5-fluorouridine + Orthophosphate <=> 5-FU + 5-Deoxyribose-1-phosphate (R08222, EC 2.4.2.4). Catalysed by thymidine phosphorylase: TYMP (116494713).
  Fluorouracil (JP19/USP/INN) => 5,6-Dihydro-5-fluorouracil. 5-FU + NADPH + H+ <=> 5,6-Dihydro-5-fluorouracil + NADP+ (R08226, EC 1.3.1.2). Catalysed by dihydropyrimidine dehydrogenase (NADP+): DPYD (116491841).
  5,6-Dihydro-5-fluorouracil => alpha-Fluoro-beta-ureidopropionic acid. 5,6-Dihydro-5-fluorouracil + H2O <=> alpha-Fluoro-beta-ureidopropionic acid (R08227, EC 3.5.2.2). Catalysed by dihydropyrimidinase: DPYS (116486312).
  alpha-Fluoro-beta-ureidopropionic acid => alpha-Fluoro-beta-alanine. alpha-Fluoro-beta-ureidopropionic acid + H2O <=> alpha-Fluoro-beta-alanine + CO2 + Ammonia (R08228, EC 3.5.1.6). Catalysed by beta-ureidopropionase: UPB1 (116496029).
  Fluorouracil (JP19/USP/INN) <=> 5-Fluorouridine. 5-FU + alpha-D-Ribose 1-phosphate <=> 5-Fluorouridine + Orthophosphate (R08229, EC 2.4.2.3). Catalysed by uridine phosphorylase: UPP2 (116490682), UPP1 (116486451).
  5-Fluorouridine => 5-Fluorouridine monophosphate. 5-Fluorouridine + ATP <=> 5-Fluorouridine monophosphate + ADP (R08232, EC 2.7.1.48). Catalysed by uridine kinase: 116487550, UCKL1 (116495831), UCK2 (116491881), UCK1 (116496983).
  5-Fluorouridine monophosphate => 5-Fluorouridine diphosphate. ATP + 5-Fluorouridine monophosphate <=> ADP + 5-Fluorouridine diphosphate (R11891, EC 2.7.4.14). Catalysed by UMP-CMP kinase: CMPK1 (116491983).
  5-Fluorouridine diphosphate => 5-Fluorodeoxyuridine diphosphate. 5-Fluorodeoxyuridine diphosphate + Thioredoxin disulfide + H2O <=> 5-Fluorouridine diphosphate + Thioredoxin (R11893, EC 1.17.4.1). Catalysed by ribonucleoside-diphosphate reductase subunit M1: RRM1 (116494370); ribonucleoside-diphosphate reductase subunit M2: RRM2 (116487652), RRM2B (116486089).
  5-Fluorodeoxyuridine diphosphate => 5-Fluorodeoxyuridine triphosphate. ATP + 5-Fluorodeoxyuridine diphosphate <=> ADP + 5-Fluorodeoxyuridine triphosphate (R11895, EC 2.7.4.6). Catalysed by nucleoside-diphosphate kinase: NME6 (116502256), NME7 (116487366), 116495147, NME3 (116495148), 116496389, 116496390.
  5-Fluorodeoxyuridine triphosphate => 5-Fluorodeoxyuridine monophosphate. 5-Fluorodeoxyuridine triphosphate + H2O <=> 5-Fluorodeoxyuridine monophosphate + Diphosphate (R11896, EC 3.6.1.23). Catalysed by dUTP diphosphatase: DUT (116493640).
  5-Fluorodeoxyuridine monophosphate => 5-Fluorodeoxyuridine diphosphate. ATP + 5-Fluorodeoxyuridine monophosphate <=> ADP + 5-Fluorodeoxyuridine diphosphate (R11892, EC 2.7.4.14). Catalysed by UMP-CMP kinase: CMPK1.
  5-Fluorouridine diphosphate => 5-Fluorouridine triphosphate. ATP + 5-Fluorouridine diphosphate <=> ADP + 5-Fluorouridine triphosphate (R11894, EC 2.7.4.6). Catalysed by nucleoside-diphosphate kinase: NME6, NME7, 116495147, NME3, 116496389, 116496390.
  Fluorouracil (JP19/USP/INN) <=> Floxuridine (USP/INN). 5-FU + 2-Deoxy-D-ribose 1-phosphate <=> 5-Fluorodeoxyuridine + Orthophosphate (R08230, EC 2.4.2.4). Catalysed by thymidine phosphorylase: TYMP.
  Floxuridine (USP/INN) => 5-Fluorodeoxyuridine monophosphate. 5-Fluorodeoxyuridine + ATP <=> 5-Fluorodeoxyuridine monophosphate + ADP (R08233, EC 2.7.1.21). Catalysed by thymidine kinase: TK2 (116493834), TK1 (116496603).
  Fluorouracil (JP19/USP/INN) => 5-Fluorouridine monophosphate. 5-FU + 5-Phospho-alpha-D-ribose 1-diphosphate <=> 5-Fluorouridine monophosphate + Diphosphate (R08231, EC 2.4.2.10). Catalysed by uridine monophosphate synthetase: UMPS (116490931).
  Mercaptopurine (INN) => 6-Thiourate. 6-Mercaptopurine + 2 H2O + 2 Oxygen <=> 6-Thiourate + 2 Hydrogen peroxide (R08235, EC 1.17.3.2). Catalysed by xanthine dehydrogenase/oxidase: XDH (116487376).
  Mercaptopurine (INN) => 6-Methylmercaptopurine. 6-Mercaptopurine + S-Adenosyl-L-methionine <=> 6-Methylmercaptopurine + S-Adenosyl-L-homocysteine (R08236, EC 2.1.1.67). Catalysed by thiopurine S-methyltransferase: TPMT (116485534).
  6-Methylmercaptopurine => 6-Methylthiopurine 5'-monophosphate ribonucleotide. 6-Methylmercaptopurine + 5-Phospho-alpha-D-ribose 1-diphosphate <=> 6-Methylthiopurine 5'-monophosphate ribonucleotide + Diphosphate (R08238, EC 2.4.2.8). Catalysed by hypoxanthine phosphoribosyltransferase: 116494089, HPRT1 (116494303).
  Mercaptopurine (INN) => 6-Thioinosine-5'-monophosphate. 6-Mercaptopurine + 5-Phospho-alpha-D-ribose 1-diphosphate <=> 6-Thioinosine-5'-monophosphate + Diphosphate (R08237, EC 2.4.2.8). Catalysed by hypoxanthine phosphoribosyltransferase: 116494089, HPRT1.
  6-Thioinosine-5'-monophosphate => 6-Methylthiopurine 5'-monophosphate ribonucleotide. 6-Thioinosine-5'-monophosphate + S-Adenosyl-L-methionine <=> 6-Methylthiopurine 5'-monophosphate ribonucleotide + S-Adenosyl-L-homocysteine (R08239, EC 2.1.1.67). Catalysed by thiopurine S-methyltransferase: TPMT.
  6-Thioinosine-5'-monophosphate => 6-Thioxanthine 5'-monophosphate. 6-Thioinosine-5'-monophosphate + NAD+ + H2O <=> 6-Thioxanthine 5'-monophosphate + NADH + H+ (R08240, EC 1.1.1.205). Catalysed by IMP dehydrogenase: IMPDH2 (116493193).
  6-Thioxanthine 5'-monophosphate => 6-Thioguanosine monophosphate. 6-Thioxanthine 5'-monophosphate + ATP + L-Glutamine + H2O <=> 6-Thioguanosine monophosphate + AMP + Diphosphate + L-Glutamate (R08244, EC 6.3.5.2). Catalysed by GMP synthase (glutamine-hydrolysing): GMPS (116492386).
  6-Thioguanosine monophosphate => 6-Methylthioguanosine monophosphate. 6-Thioguanosine monophosphate + S-Adenosyl-L-methionine <=> 6-Methylthioguanosine monophosphate + S-Adenosyl-L-homocysteine (R08246, EC 2.1.1.67). Catalysed by thiopurine S-methyltransferase: TPMT.
  6-Mercaptopurine ribonucleoside triphosphate => 6-Thioinosine-5'-monophosphate. 6-Mercaptopurine ribonucleoside triphosphate + H2O <=> 6-Thioinosine-5'-monophosphate + Diphosphate (R08243, EC 3.6.1.66). Catalysed by XTP/dITP diphosphohydrolase: ITPA (116492022).
  Tioguanine (INN) => 6-Thioguanosine monophosphate. Thioguanine + 5-Phospho-alpha-D-ribose 1-diphosphate <=> 6-Thioguanosine monophosphate + Diphosphate (R08245, EC 2.4.2.8). Catalysed by hypoxanthine phosphoribosyltransferase: 116494089, HPRT1.
  Isoniazid (JP19/USP/INN) => N-Acetylisoniazid. Acetyl-CoA + Isoniazid <=> CoA + N-Acetylisoniazid (R08248, EC 2.3.1.5). Catalysed by arylamine N-acetyltransferase: 116494024, 116494025, 116494216.
  N-Acetylisoniazid => Isonicotinic acid + Acetylhydrazine. N-Acetylisoniazid + H2O <=> Acetylhydrazine + Isonicotinic acid (R08249, EC 3.1.1.1). Catalysed by carboxylesterase 1: 116493976.
  Acetylhydrazine => N,N'-Diacetylhydrazine. Acetyl-CoA + Acetylhydrazine <=> CoA + N,N'-Diacetylhydrazine (R08250, EC 2.3.1.5). Catalysed by arylamine N-acetyltransferase: 116494024, 116494025, 116494216.
  Hydrazine => Acetylhydrazine. Acetyl-CoA + Hydrazine <=> CoA + Acetylhydrazine (R11902, EC 2.3.1.5). Catalysed by arylamine N-acetyltransferase: 116494024, 116494025, 116494216.
  Hepatotoxins => R-S-Glutathione. Hepatotoxins + Glutathione <=> R-S-Glutathione (R11905, EC 2.5.1.18). Catalysed by glutathione S-transferase: MGST3 (116492082), MGST1 (116501857), 116487462, 116487562, 116487563, 116488042, MGST2 (116489091), 116498751, 116498806, 116496256, 116496366, GSTO1 (116491383).
  Isoniazid (JP19/USP/INN) => Hydrazine + Isonicotinic acid. Isoniazid + H2O <=> Isonicotinic acid + Hydrazine (R08251, EC 3.1.1.1). Catalysed by carboxylesterase 1: 116493976.
  Irinotecan (INN) => SN-38. Irinotecan + H2O <=> SN-38 + 1,4'-Bipiperidine-1'-carboxylic acid (R08255, EC 3.1.1.1). Catalysed by carboxylesterase 1: 116493976; carboxylesterase 2: 116493927.
  SN-38 => SN38 glucuronide. SN-38 + UDP-glucuronate <=> SN38 glucuronide + UDP (R08259, EC 2.4.1.17). Catalysed by glucuronosyltransferase: 116488888, 116490607, 116490608, 116490609, 116490610, 116490611, 116490909.
  SN38 glucuronide => SN-38. SN38 glucuronide + H2O <=> SN-38 + D-Glucuronate (R08260, EC 3.2.1.31). Catalysed by beta-glucuronidase: GUSB (116497306).
  NPC => SN-38. NPC + H2O <=> SN-38 + 4-Amino-1-piperidinecarboxylic acid (R08258, EC 3.1.1.1). Catalysed by carboxylesterase 1: 116493976; carboxylesterase 2: 116493927.
  Isoniazid (JP19/USP/INN) => Isonicotinoyl radical. Isoniazid + Hydrogen peroxide <=> Isonicotinoyl radical + Diimine + 2 H2O (R11906, EC 1.11.2.2). Catalysed by myeloperoxidase: 116497396, 116497447.

[Compounds on the reference map, across all species]
NAD+; NADP+; R-S-Glutathione; 6-Mercaptopurine; 5-Fluorodeoxyuridine monophosphate; 6-Thioinosine-5'-monophosphate; Hydrazine; Fluoroacetate; Azathioprine; Isoniazid; Isonicotinic acid; Acetylhydrazine; N-Acetylisoniazid; Thioguanine; 5-FU; SN-38; SN38 glucuronide; 5-Fluorodeoxyuridine; Capecitabine; Tegafur; 5'-Deoxy-5-fluorouridine; Carmofur; APC; NPC; 6-Thiourate; 6-Methylmercaptopurine; 6-Methylthiopurine 5'-monophosphate ribonucleotide; 6-Mercaptopurine ribonucleoside 5'-diphosphate; 6-Mercaptopurine ribonucleoside triphosphate; 6-Thioxanthine 5'-monophosphate; 6-Thioguanosine monophosphate; 6-Methylthioguanosine monophosphate; 1-Methyl-4-nitroimidazole; N,N'-Diacetylhydrazine; Isonicotinylglycine; Isoniazid pyruvate; Isoniazid alpha-ketoglutaric acid; 5,6-Dihydro-5-fluorouracil; alpha-Fluoro-beta-ureidopropionic acid; alpha-Fluoro-beta-alanine; 5-Fluorouridine; 5-Fluorouridine monophosphate; 5'-Deoxy-5-fluorocytidine; Irinotecan; 5-Fluorouridine diphosphate; 5-Fluorouridine triphosphate; 5-Fluorodeoxyuridine diphosphate; 5-Fluorodeoxyuridine triphosphate; Isonicotinoyl radical; Hepatotoxins; Isonicotinoyl-NAD adduct; Isonicotinoyl-NADP adduct
